# Folate biosynthesis - Calycomorphotria hydatis
KEGG pathway chya00790
Organism: Calycomorphotria hydatis (Prokaryotes > Bacteria > Planctomycetota > Calycomorphotria)
Derived from the reference map by orthology, which does not show that the pathway is active here.
Class: Metabolism > Metabolism of cofactors and vitamins

[PreQ1 biosynthesis, GTP => 7-Aminomethyl-7-deazaguanine (module M00988, complete in this genome)]
Step 1: GTP => Formamidopyrimidine nucleoside triphosphate. GTP + H2O <=> Formamidopyrimidine nucleoside triphosphate (R00428, EC 3.5.4.16). Catalysed by GTP cyclohydrolase IB: folE2 (V22_20850).
Step 2: Formamidopyrimidine nucleoside triphosphate => 2,5-Diaminopyrimidine nucleoside triphosphate. Formamidopyrimidine nucleoside triphosphate + H2O <=> 2,5-Diaminopyrimidine nucleoside triphosphate + Formate (R05046, EC 3.5.4.16). Catalysed by GTP cyclohydrolase IB: folE2.
Step 3: 2,5-Diaminopyrimidine nucleoside triphosphate <=> 2,5-Diamino-6-(5'-triphosphoryl-3',4'-trihydroxy-2'-oxopentyl)-amino-4-oxopyrimidine (R05048, EC 3.5.4.16). Catalysed by GTP cyclohydrolase IB: folE2.
Step 4: 2,5-Diamino-6-(5'-triphosphoryl-3',4'-trihydroxy-2'-oxopentyl)-amino-4-oxopyrimidine => 7,8-Dihydroneopterin 3'-triphosphate. 7,8-Dihydroneopterin 3'-triphosphate + H2O <=> 2,5-Diamino-6-(5'-triphosphoryl-3',4'-trihydroxy-2'-oxopentyl)-amino-4-oxopyrimidine (R04639, EC 3.5.4.16). Catalysed by GTP cyclohydrolase IB: folE2.
Step 5: 7,8-Dihydroneopterin 3'-triphosphate => 6-Carboxy-5,6,7,8-tetrahydropterin. 7,8-Dihydroneopterin 3'-triphosphate + H2O <=> 6-Carboxy-5,6,7,8-tetrahydropterin + Acetaldehyde + Triphosphate (R09959, EC 4.1.2.50). Catalysed by 6-pyruvoyltetrahydropterin/6-carboxytetrahydropterin synthase: queD (V22_21250).
Step 6: 6-Carboxy-5,6,7,8-tetrahydropterin => 7-Carboxy-7-carbaguanine. 6-Carboxy-5,6,7,8-tetrahydropterin <=> 7-Carboxy-7-carbaguanine + Ammonia (R10002, EC 4.3.99.3). Catalysed by 7-carboxy-7-deazaguanine synthase: queE (V22_07360).
Step 7: 7-Carboxy-7-carbaguanine => 7-Cyano-7-carbaguanine. 2 ATP + Ammonia + 7-Carboxy-7-carbaguanine <=> 2 AMP + 2 Diphosphate + 7-Cyano-7-carbaguanine (R09978, EC 6.3.4.20). Catalysed by 7-cyano-7-deazaguanine synthase: queC (V22_07370).
Step 8: 7-Cyano-7-carbaguanine => 7-Aminomethyl-7-carbaguanine. 7-Aminomethyl-7-carbaguanine + 2 NADP+ <=> 7-Cyano-7-carbaguanine + 2 NADPH + 2 H+ (R07605, EC 1.7.1.13). Catalysed by 7-cyano-7-deazaguanine reductase: queF (V22_23540).

[Molybdenum cofactor biosynthesis, GTP => molybdenum cofactor (module M00880, complete in this genome)]
Step 1: GTP => (8S)-3',8-Cyclo-7,8-dihydroguanosine 5'-triphosphate. GTP + S-Adenosyl-L-methionine + Reduced acceptor <=> (8S)-3',8-Cyclo-7,8-dihydroguanosine 5'-triphosphate + 5'-Deoxyadenosine + L-Methionine + Acceptor (R09394, EC 4.1.99.22). Catalysed by GTP 3',8-cyclase: moaA_2 (V22_07080).
Step 2: (8S)-3',8-Cyclo-7,8-dihydroguanosine 5'-triphosphate => Precursor Z. (8S)-3',8-Cyclo-7,8-dihydroguanosine 5'-triphosphate + H2O <=> Precursor Z + Diphosphate (R11372, EC 4.6.1.17). Catalysed by cyclic pyranopterin monophosphate synthase: moaC (V22_33170).
Step 3: Precursor Z => Molybdopterin. Precursor Z + 2 Thiocarboxy-[sulfur-carrier protein] <=> Molybdopterin + 2 Sulfur-carrier protein (R09395, EC 2.8.1.12). Catalysed by molybdopterin synthase catalytic subunit: moaE1 (V22_07090).
Step 4: Molybdopterin => Adenylated molybdopterin. ATP + Molybdopterin <=> Diphosphate + Adenylated molybdopterin (R09726, EC 2.7.7.75). Catalysed by molybdopterin adenylyltransferase: mog (V22_01660).
Step 5: Adenylated molybdopterin => Molybdoenzyme molybdenum cofactor. Adenylated molybdopterin + Molybdate <=> Molybdoenzyme molybdenum cofactor + AMP + H2O (R09735, EC 2.10.1.1). Catalysed by molybdopterin molybdotransferase: moeA (V22_16010).

[Tetrahydrofolate biosynthesis, GTP => THF (module M00126, partly present)]
Step 1: GTP => Formamidopyrimidine nucleoside triphosphate. Reaction R00428 (folE2), as in step 1 of module M00988.
Step 2: Formamidopyrimidine nucleoside triphosphate => 2,5-Diaminopyrimidine nucleoside triphosphate. Reaction R05046 (folE2), as in step 2 of module M00988.
Step 3: 2,5-Diaminopyrimidine nucleoside triphosphate => 2,5-Diamino-6-(5'-triphosphoryl-3',4'-trihydroxy-2'-oxopentyl)-amino-4-oxopyrimidine. Reaction R05048 (folE2), as in step 3 of module M00988.
Step 4: 2,5-Diamino-6-(5'-triphosphoryl-3',4'-trihydroxy-2'-oxopentyl)-amino-4-oxopyrimidine => 7,8-Dihydroneopterin 3'-triphosphate. Reaction R04639 (folE2), as in step 4 of module M00988.
Step 5: 7,8-Dihydroneopterin 3'-triphosphate => Dihydroneopterin phosphate. Reaction R04638. No gene is listed for this step.
Step 6: Dihydroneopterin phosphate => 7,8-Dihydroneopterin. Reaction R04621. No gene is listed for this step.
* Alternative to steps 5-6: 7,8-Dihydroneopterin 3'-triphosphate => 7,8-Dihydroneopterin. 7,8-Dihydroneopterin 3'-triphosphate + 3 H2O <=> 7,8-Dihydroneopterin + 3 Orthophosphate (R04620, EC 3.1.3.1). Catalysed by alkaline phosphatase D: phoD (V22_31280).
Step 7: 7,8-Dihydroneopterin => 6-(Hydroxymethyl)-7,8-dihydropterin. 7,8-Dihydroneopterin <=> Glycolaldehyde + 6-(Hydroxymethyl)-7,8-dihydropterin (R03504, EC 4.1.2.25). Catalysed by 7,8-dihydroneopterin aldolase/epimerase/oxygenase: folX (V22_09310).
Step 8: 6-(Hydroxymethyl)-7,8-dihydropterin => 6-Hydroxymethyl-7,8-dihydropterin diphosphate. ATP + 6-(Hydroxymethyl)-7,8-dihydropterin <=> AMP + 6-Hydroxymethyl-7,8-dihydropterin diphosphate (R03503, EC 2.7.6.3). Catalysed by 2-amino-4-hydroxy-6-hydroxymethyldihydropteridine diphosphokinase: sulD (V22_04040), folK (V22_42520).
Step 9: From the product of step 7: 6-(Hydroxymethyl)-7,8-dihydropterin => Dihydropteroate. 6-(Hydroxymethyl)-7,8-dihydropterin + 4-Aminobenzoate <=> Dihydropteroate + H2O (R03066, EC 2.5.1.15). Catalysed by dihydropteroate synthase: folP (V22_00520).
Step 10: From the product of step 8: 6-Hydroxymethyl-7,8-dihydropterin diphosphate => Dihydropteroate. 6-Hydroxymethyl-7,8-dihydropterin diphosphate + 4-Aminobenzoate <=> Diphosphate + Dihydropteroate (R03067, EC 2.5.1.15). Catalysed by dihydropteroate synthase: folP.
Step 11: Dihydropteroate => Dihydrofolate. ATP + Dihydropteroate + L-Glutamate <=> ADP + Orthophosphate + Dihydrofolate (R02237, EC 6.3.2.12, 6.3.2.17). Catalysed by dihydrofolate synthase / folylpolyglutamate synthase: V22_17010.
Step 12: Dihydrofolate <=> Tetrahydrofolate. Reaction R00936 or R00939. No gene is listed for this step.

[Further reactions]
* GTP => 2,5-Diamino-6-(5-phospho-D-ribosylamino)pyrimidin-4(3H)-one. GTP + 4 H2O <=> Formate + 2,5-Diamino-6-(5-phospho-D-ribosylamino)pyrimidin-4(3H)-one + 2 Orthophosphate (R00425, EC 3.5.4.25). Catalysed by 3,4-dihydroxy 2-butanone 4-phosphate synthase / GTP cyclohydrolase II: ribBA (V22_26820).
* 7,8-Dihydroneopterin 3'-triphosphate => 6-Pyruvoyltetrahydropterin. 7,8-Dihydroneopterin 3'-triphosphate <=> 6-Pyruvoyltetrahydropterin + Triphosphate (R04286, EC 4.2.3.12). Catalysed by 6-pyruvoyltetrahydropterin/6-carboxytetrahydropterin synthase: queD.
* 7,8-Dihydroneopterin => 7,8-Dihydroxanthopterin. 7,8-Dihydroneopterin + Oxygen <=> 7,8-Dihydroxanthopterin + Formate + Glycolaldehyde (R11037, EC 1.13.11.81). Catalysed by 7,8-dihydroneopterin aldolase/epimerase/oxygenase: folX.
* 7,8-Dihydroneopterin <=> 7,8-Dihydromonapterin (R11073, EC 5.1.99.8). Catalysed by 7,8-dihydroneopterin aldolase/epimerase/oxygenase: folX.
* Tetrahydrofolate <=> THF-L-glutamate. ATP + Tetrahydrofolate + L-Glutamate <=> ADP + Orthophosphate + THF-L-glutamate (R00942, EC 6.3.2.17). Catalysed by dihydrofolate synthase / folylpolyglutamate synthase: V22_17010.
* 4a-Hydroxytetrahydrobiopterin => Dihydrobiopterin. 4a-Hydroxytetrahydrobiopterin <=> Dihydrobiopterin + H2O (R04734, EC 4.2.1.96). Catalysed by 4a-hydroxytetrahydrobiopterin dehydratase: V22_12500.
* Molybdoenzyme molybdenum cofactor => Guanylyl molybdenum cofactor. Molybdoenzyme molybdenum cofactor + GTP <=> Guanylyl molybdenum cofactor + Diphosphate (R11581, EC 2.7.7.77). Catalysed by molybdenum cofactor guanylyltransferase: mobA (V22_23630).
* Chorismate => 4-Amino-4-deoxychorismate. Chorismate + L-Glutamine <=> 4-Amino-4-deoxychorismate + L-Glutamate (R01716, EC 2.6.1.85). Catalysed by para-aminobenzoate synthetase component II: trpG (V22_12350); para-aminobenzoate synthetase component I: pabB (V22_34800).
* THF-polyglutamate <=> THF-polyglutamate. ATP + THF-polyglutamate(n) + L-Glutamate <=> ADP + Orthophosphate + THF-polyglutamate(n+1) (R04241, EC 6.3.2.17). Catalysed by dihydrofolate synthase / folylpolyglutamate synthase: V22_17010.

[Modules complete in this genome]
* Molybdenum cofactor biosynthesis, GTP => molybdenum cofactor (M00880)
* PreQ1 biosynthesis, GTP => 7-Aminomethyl-7-deazaguanine (M00988)
